Pathway: Drug metabolism - cytochrome P450 - Antrostomus carolinensis (chuck-will's-widow)
KEGG pathway acar00982
Organism: Antrostomus carolinensis (chuck-will's-widow) (Eukaryotes > Animals > Birds > other Neoaves)
Genes are placed on KEGG's reference pathway by orthology. The organism may not use every step.
Class: Metabolism > Xenobiotics biodegradation and metabolism

[Reactions]
Morphine (BAN) => Morphine-3-glucuronide. Morphine + UDP-glucuronate <=> Morphine-3-glucuronide + UDP (R08262, EC 2.4.1.17). Catalysed by glucuronosyltransferase: 104520317, 114818829, 104520268, 104521567, 104527943.
Morphine (BAN) => Morphine-6-glucuronide. Morphine + UDP-glucuronate <=> Morphine-6-glucuronide + UDP (R08263, EC 2.4.1.17). Catalysed by glucuronosyltransferase: 104520317, 114818829, 104520268, 104521567, 104527943.
Codeine (USP) => Codeine-6-glucuronide. UDP-glucuronate + Codeine <=> UDP + Codeine-6-glucuronide (R08261, EC 2.4.1.17). Catalysed by glucuronosyltransferase: 104520317, 114818829, 104520268, 104521567, 104527943.
Tamoxifen (INN) => Tamoxifen N-oxide. Tamoxifen + Oxygen + NADPH + H+ <=> Tamoxifen N-oxide + NADP+ + H2O (R08266, EC 1.14.13.8). Catalysed by dimethylaniline monooxygenase (N-oxide forming) / hypotaurine monooxygenase: 104531191, 104526664, 104526662, 104526663.
Aldophosphamide => 4-Glutathionyl cyclophosphamide. Aldophosphamide + Glutathione <=> 4-Glutathionyl cyclophosphamide + H2O (R08280, EC 2.5.1.18). Catalysed by glutathione S-transferase: 104517960, 104519191, 104521143, GSTO1 (104518645), 104519211, MGST2 (104527664), 104527683, MGST3 (104528702), 104518234, 104528934, 104528935; prostaglandin-H2 D-isomerase / glutathione transferase: HPGDS (104528555); glutathione S-transferase kappa 1: GSTK1 (104528509).
Aldophosphamide => Alcophosphamide. Aldophosphamide + NADH + H+ <=> Alcophosphamide + NAD+ (R08281, EC 1.1.1.1). Catalysed by S-(hydroxymethyl)glutathione dehydrogenase / alcohol dehydrogenase: ADH5 (104518643); alcohol dehydrogenase 1/7: 104531898.
Aldophosphamide => Carboxyphosphamide. Aldophosphamide + NAD+ + H2O <=> Carboxyphosphamide + NADH + H+ (R08282, EC 1.2.1.5). Catalysed by aldehyde dehydrogenase (NAD(P)+): 104530884.
Aldophosphamide => Carboxyphosphamide. Aldophosphamide + NADP+ + H2O <=> Carboxyphosphamide + NADPH + H+ (R08283, EC 1.2.1.5). Catalysed by aldehyde dehydrogenase (NAD(P)+): 104530884.
2-Phenyl-1,3-propanediol monocarbamate => 3-Carbamoyl-2-phenylpropionaldehyde. 2-Phenyl-1,3-propanediol monocarbamate + NAD+ <=> 3-Carbamoyl-2-phenylpropionaldehyde + NADH + H+ (R08306, EC 1.1.1.1). Catalysed by S-(hydroxymethyl)glutathione dehydrogenase / alcohol dehydrogenase: ADH5; alcohol dehydrogenase 1/7: 104531898.
3-Carbamoyl-2-phenylpropionaldehyde => 3-Carbamoyl-2-phenylpropionic acid. 3-Carbamoyl-2-phenylpropionaldehyde + NAD+ + H2O <=> 3-Carbamoyl-2-phenylpropionic acid + NADH + H+ (R08307, EC 1.2.1.5). Catalysed by aldehyde dehydrogenase (NAD(P)+): 104530884.
4-Hydroxy-5-phenyltetrahydro-1,3-oxazin-2-one => 5-Phenyl-1,3-oxazinane-2,4-dione. 4-Hydroxy-5-phenyltetrahydro-1,3-oxazin-2-one + NAD+ <=> 5-Phenyl-1,3-oxazinane-2,4-dione + NADH + H+ (R08310, EC 1.1.1.1). Catalysed by S-(hydroxymethyl)glutathione dehydrogenase / alcohol dehydrogenase: ADH5; alcohol dehydrogenase 1/7: 104531898.
Didemethylcitalopram => Citalopram aldehyde. Didemethylcitalopram + H2O + Oxygen <=> Citalopram aldehyde + Ammonia + Hydrogen peroxide (R08348, EC 1.4.3.4). Catalysed by monoamine oxidase: MAOB (104517489), 104518035.
Citalopram aldehyde => Citalopram propionic acid. Citalopram aldehyde + H2O + Oxygen <=> Citalopram propionic acid + Hydrogen peroxide (R08349, EC 1.2.3.1). Catalysed by aldehyde oxidase: 104526462, 104526463.
Demethylcitalopram => Citalopram aldehyde. Demethylcitalopram + Oxygen + H2O <=> Citalopram aldehyde + Methylamine + Hydrogen peroxide (R08347, EC 1.4.3.4). Catalysed by monoamine oxidase: MAOB, 104518035.
Citalopram (USP/INN) => Citalopram aldehyde. Citalopram + Oxygen + H2O <=> Citalopram aldehyde + Dimethylamine + Hydrogen peroxide (R08346, EC 1.4.3.4). Catalysed by monoamine oxidase: MAOB, 104518035.

[Compounds on the reference map, across all species]
Acrolein; Morphine; Hydroxytamoxifen; Codeine; Chloroacetaldehyde; Carbamazepine; Ifosfamide; Lidocaine; Tamoxifen; Methadone; Valproic acid; Oxcarbazepine; 10-Hydroxycarbazepine; Dihydroxycarbazepine; Carbamazepine-10,11-epoxide; Felbamate; Citalopram; 4-Hydroxycyclophosphamide; 4-Ketocyclophosphamide; Aldophosphamide; Carboxyphosphamide; Phosphoramide mustard; Cyclophosphamide; Levomethadyl acetate; 2,6-Dimethylaniline; 4-Glutathionyl cyclophosphamide; Normorphine; alpha-Hydroxytamoxifen; Tamoxifen N-oxide; N-Desmethyltamoxifen; Endoxifen; N,N-Didesmethyltamoxifen; alpha-Hydroxy-N-desmethyltamoxifen; Dechloroethylcyclophosphamide; Alcophosphamide; Nornitrogen mustard; 4-Hydroxyifosfamide; 4-Ketoifosfamide; 2-Dechloroethylifosfamide; Aldoifosfamide; Carboxyifosfamide; Alcoifosfamide; Isophosphoramide mustard; 3-Hydroxylidocaine; Monoethylglycinexylidide; Glycinexylidide; 4-Hydroxy-2,6-dimethylaniline; 2-Amino-3-methylbenzoate; 3-Hydroxymonoethylglycinexylidide; Norcodeine; Codeine-6-glucuronide; Morphine-6-glucuronide; 2-Hydroxyfelbamate; p-Hydroxyfelbamate; 2-Phenyl-1,3-propanediol monocarbamate; 3-Carbamoyl-2-phenylpropionaldehyde; 3-Carbamoyl-2-phenylpropionic acid; Atropaldehyde; 4-Hydroxy-5-phenyltetrahydro-1,3-oxazin-2-one; 5-Phenyl-1,3-oxazinane-2,4-dione; 2-Hydroxycarbamazepine; 3-Hydroxycarbamazepine; 2,3-Dihydroxycarbamazepine; 2-Hydroxyiminostilbene; 2H-Dibenz[b,f]azepin-2-one; Carbamazepine-o-quinone; Citalopram N-oxide; Demethylcitalopram; Didemethylcitalopram; Citalopram propionic acid; Citalopram aldehyde; Morphine-3-glucuronide; 2-n-Propyl-4-pentenoic acid; 4-Hydroxyvalproic acid; 5-Hydroxyvalproic acid; 3-Hydroxyvalproic acid; 3-Oxovalproic acid; 2-n-Propyl-2-pentenoic acid; 2-n-Propyl-3-pentenoic acid; 2-n-Propyl-4-oxopentanoic acid; 2-Propyl-2,4-pentadienoic acid; 2-Propylsuccinic acid; 2-Propylglutaric acid; 2-Ethylidene-1,5-dimethyl-3,3-diphenylpyrrolidine; 2-Ethyl-5-methyl-3,3-diphenyl-1-pyrroline; L-alpha-Acetyl-N-normethadol; L-alpha-Acetyl-N,N-dinormethadol
